Organism: Ceratophyllum demersum
Source: MapMan bin assignment (PLAZA 5.0)

Transcription factor (2):
CDE03G0323, CDE04G1637

Regulatory protein (4):
CDE09G1092 CDE02G3264 CDE02G1122 CDE06G0253

MapMan bin: Cell wall organisation > cutin and suberin > biosynthesis regulation
Identifier: 21.9.3
Parent bin: Cell wall organisation > cutin and suberin
Child terms with annotated genes: Cell wall organisation > cutin and suberin > biosynthesis regulation > transcription factor (SHN) (2); Cell wall organisation > cutin and suberin > biosynthesis regulation > regulatory protein (CFL) (4)
